One subsystem of 16bestgem Undaria pinnatifida, a genome-scale metabolic model of Undaria pinnatifida: 4 reactions and 11 genes.

1. GLDHase
   L-galactono-1,4-lactone + 2 an oxidized c-type cytochrome → L-ascorbate + 2 a reduced c-type cytochrome + 3 H+  (cytosol)
   Genes: (UNPIN0008CG0580) or (UNPIN0037CG0380 and UNPIN0037CG0390 and UNPIN0037CG0400) or (UNPIN0262CG0090) or (UNPIN0037CG0390 and UNPIN0037CG0400) or (UNPIN0037CG0380)

2. GDPmannose 3,5-epimerase
   GDP-α-D-mannose → GDP-β-L-galactose  (cytosol)
   Genes: predicted_PYU1_T007874_vs_LG05;predicted_PITG_14642T0_vs_LG05;predicted_S_latissima_F_contig253_7941_1_vs_LG21;predicted_S_latissima_F_contig1707_4660_1_vs_LG05

3. GDP-L-galactose phosphorylase
   GDP-β-L-galactose + phosphate → H+ + GDP + β-L-galactose 1-phosphate  (cytosol)
   Genes: UNPIN0080CG0190

4. RXNQT-4142
   β-L-galactose 1-phosphate + H2O → L-galactopyranose + phosphate  (cytosol)
   Genes: (UNPIN0210CG0110) or (UNPIN0488CG0050) or (UNPIN2650CG0010) or (UNPIN0210CG0110 and UNPIN0411CG0030)

Genes: UNPIN0008CG0580, UNPIN0037CG0380, UNPIN0037CG0390, UNPIN0037CG0400, UNPIN0262CG0090, predicted_PYU1_T007874_vs_LG05;predicted_PITG_14642T0_vs_LG05;predicted_S_latissima_F_contig253_7941_1_vs_LG21;predicted_S_latissima_F_contig1707_4660_1_vs_LG05, UNPIN0080CG0190, UNPIN0210CG0110, UNPIN0488CG0050, UNPIN2650CG0010, UNPIN0411CG0030

Subsystem: L-ascorbate biosynthesis I (L-galactose pathway)